Organism: Coffea canephora
Source: MapMan bin assignment (PLAZA 5.0)

Genes assigned to this bin (1):
- Cc04_g09090

MapMan bin: Cell cycle organisation > DNA replication > elongation > DNA polymerase epsilon complex > non-catalytic component Dpb2
Identifier: 13.2.3.3.2
Parent bin: Cell cycle organisation > DNA replication > elongation > DNA polymerase epsilon complex
